Organism: Atta cephalotes. Proteins placed by automatic annotation (unreviewed entries).

Other members. Genes: 105627254 (A0A158P2C4), 105627258 (A0A158P2C7), 105627260 (A0A158P2C9)

Pathway: L-methionine biosynthesis via de novo pathway (amino-acid biosynthesis) in Atta cephalotes.
